Carbohydrate-active enzymes of one genome, by CAZy family (locus or protein name [GenBank protein]).
Glycoside Hydrolases (GH) in 83 proteins; GlycosylTransferases (GT) in 42 proteins; Carbohydrate Esterases (CE) in 5 proteins; Carbohydrate-Binding Modules (CBM) in 18 proteins

GH2
  PJ250_11290 [WCE02734.1]
GH3
  PJ250_14900 [WCE06471.1]
  PJ250_00400 (NagZ) [WCE04505.1]
  PJ250_07165 [WCE05717.1]
  PJ250_05295 [WCE06356.1]
  PJ250_14275 [WCE03268.1]
  PJ250_17770 [WCE03908.1]
GH5
  PJ250_08290 [WCE06388.1]
  PJ250_08280 [WCE05931.1]
  PJ250_08285 [WCE05932.1]
  PJ250_17255 [WCE03812.1]
GH5+CBM6
  PJ250_02430 [WCE04870.1]
GH10
  PJ250_17765 [WCE03907.1]
GH13
  PJ250_02435 [WCE06316.1]
  PJ250_18955 [WCE04125.1]
  PJ250_18945 [WCE04123.1]
  PJ250_04760 (TreY) [WCE05292.1]
  PJ250_17605 [WCE03879.1]
  PJ250_17610 [WCE03880.1]
GH15
  PJ250_19170 [WCE04166.1]
  PJ250_18800 [WCE04096.1]
  PJ250_10920 [WCE02661.1]
GH16
  PJ250_02440 [WCE04871.1]
GH16+CBM6
  PJ250_20280 [WCE04368.1]
GH18
  PJ250_06630 [WCE05620.1]
  PJ250_05310 [WCE06357.1]
GH20
  PJ250_05305 [WCE05385.1]
  PJ250_05375 [WCE05396.1]
GH23
  PJ250_05255 [WCE05378.1]
  PJ250_01180 [WCE04636.1]
  PJ250_20550 [WCE04422.1]
GH23+CBM50
  PJ250_00680 [WCE04555.1]
  PJ250_14570 [WCE03321.1]
GH24
  PJ250_00065 [WCE04443.1]
GH27+CBM51
  PJ250_03130 [WCE04994.1]
GH29
  PJ250_02655 [WCE04909.1]
  PJ250_05315 [WCE06358.1]
GH30
  PJ250_19090 [WCE04151.1]
  PJ250_07825 [WCE05846.1]
GH33
  PJ250_05275 [WCE06355.1]
GH35
  PJ250_05280 [WCE05382.1]
  PJ250_13860 [WCE06457.1]
GH36
  PJ250_03105 [WCE04989.1]
GH37
  PJ250_10475 (TreA) [WCE02582.1]
GH43
  PJ250_19725 [WCE04265.1]
  PJ250_17755 [WCE03905.1]
  PJ250_15195 [WCE03430.1]
  PJ250_17250 [WCE03811.1]
GH43+CBM32
  PJ250_08700 [WCE06010.1]
GH43+CBM91
  PJ250_17775 [WCE06497.1]
GH67
  PJ250_17785 [WCE06498.1]
GH73
  PJ250_16890 (FlgJ) [WCE03746.1]
GH77
  PJ250_04765 [WCE05293.1]
GH92
  PJ250_19015 [WCE04137.1]
  PJ250_08200 [WCE05916.1]
  PJ250_09700 [WCE06192.1]
  PJ250_02040 [WCE04800.1]
  PJ250_02035 [WCE06309.1]
  PJ250_05285 [WCE05383.1]
  PJ250_15200 [WCE03431.1]
GH93
  PJ250_17195 [WCE03800.1]
GH93+CBM35
  PJ250_17230 [WCE03807.1]
GH97
  PJ250_01240 [WCE04648.1]
GH103
  PJ250_03535 (MltB) [WCE05063.1]
GH114
  PJ250_08020 [WCE05883.1]
GH125
  PJ250_05290 [WCE05384.1]
GH144
  PJ250_18460 [WCE04030.1]
GH146
  PJ250_13875 [WCE06458.1]
GH158
  PJ250_02380 [WCE06315.1]
GH171
  PJ250_05380 [WCE05397.1]
GH172
  PJ250_10390 [WCE02567.1]
GH186
  PJ250_08985 [WCE06063.1]
GHnc
  PJ250_00495 (MltG) [WCE04523.1]
  PJ250_03530 [WCE05062.1]
GT2
  PJ250_02125 [WCE04814.1]
  PJ250_05500 [WCE06362.1]
  PJ250_00960 [WCE04599.1]
  PJ250_04200 [WCE05189.1]
  PJ250_02050 (MdoH) [WCE06310.1]
  PJ250_03920 [WCE05137.1]
  PJ250_16720 [WCE06486.1]
  PJ250_10555 [WCE02597.1]
  PJ250_16715 [WCE03715.1]
  PJ250_12835 [WCE03010.1]
  PJ250_17575 [WCE03873.1]
  PJ250_18125 [WCE03968.1]
  PJ250_15910 [WCE03561.1]
  PJ250_12490 [WCE02950.1]
GT2+GT2+GT4
  PJ250_13980 [WCE03214.1]
GT4
  PJ250_00810 [WCE04572.1]
  PJ250_01810 [WCE04755.1]
  PJ250_02080 [WCE04806.1]
  PJ250_13570 [WCE03142.1]
GT4+GT4
  PJ250_04220 [WCE05193.1]
  PJ250_04240 [WCE05197.1]
GT5
  PJ250_04780 (GlgA) [WCE05296.1]
GT9
  PJ250_00635 [WCE04547.1]
GT19
  PJ250_19370 (LpxB) [WCE04206.1]
GT20
  PJ250_10915 (OtsA) [WCE02660.1]
  PJ250_11550 (GgpS) [WCE02781.1]
GT26
  PJ250_13600 [WCE03145.1]
GT30
  PJ250_01785 (WaaA) [WCE04750.1]
GT32
  PJ250_13950 [WCE06460.1]
GT51
  PJ250_18350 (PbpC) [WCE04011.1]
  PJ250_12830 (MtgA) [WCE06437.1]
  PJ250_12495 (MrcB) [WCE02951.1]
  PJ250_12865 [WCE03016.1]
GT70
  PJ250_13590 [WCE06454.1]
  PJ250_01875 [WCE04768.1]
GT84+GH189+GH94
  PJ250_17295 [WCE03820.1]
GT94
  PJ250_13575 [WCE06452.1]
GT119
  PJ250_03540 (RodA) [WCE05064.1]
  PJ250_03775 (FtsW) [WCE05110.1]
GT121
  PJ250_02130 [WCE04815.1]
GTnc
  PJ250_03925 [WCE05138.1]
CE4
  PJ250_15375 (PuuE) [WCE03463.1]
CE8
  PJ250_07560 [WCE05793.1]
CE9
  PJ250_05340 (NagA) [WCE05390.1]
CE11
  PJ250_03740 (LpxC) [WCE05104.1]
CE20
  PJ250_17780 [WCE03909.1]
CBM5+GH18
  PJ250_15365 [WCE03461.1]
CBM32
  PJ250_10530 [WCE06414.1]
CBM48+GH13
  PJ250_04750 (GlgX) [WCE06347.1]
  PJ250_04770 (TreZ) [WCE05294.1]
  PJ250_10045 (GlgX) [WCE06255.1]
  PJ250_02240 [WCE04837.1]
  PJ250_04775 (GlgB) [WCE05295.1]
CBM50
  PJ250_19220 [WCE04176.1]
  PJ250_02155 [WCE04820.1]
CBM56+GH64
  PJ250_10470 [WCE02581.1]

The entry described above is Pseudoxanthomonas sp. JBR18.